Tricarboxylic acid cycle in Cellulomonas soli

Class: Carbohydrate metabolism. Proteins placed by automatic annotation (unreviewed entries).

Sub-pathway: succinyl-CoA from 2-oxoglutarate (dehydrogenase route)
Step 1 of 1: dihydrolipoyllysine-residue succinyltransferase (EC 2.3.1.61); oxoglutarate dehydrogenase (succinyl-transferring) (EC 1.2.4.2). Genes: kgd (CSO01_37650, A0A512PIL6)
  N(6)-[(R)-dihydrolipoyl]-L-lysyl-[protein] + succinyl-CoA = N(6)-[(R)-S(8)-succinyldihydrolipoyl]-L-lysyl-[protein] + CoA [RHEA:15213]
  N(6)-[(R)-lipoyl]-L-lysyl-[protein] + 2-oxoglutarate + H(+) = N(6)-[(R)-S(8)-succinyldihydrolipoyl]-L-lysyl-[protein] + CO2 [RHEA:12188]

Sub-pathway: succinate from succinyl-CoA (ligase route)
Step 1 of 1: succinate--CoA ligase (ADP-forming) (EC 6.2.1.5); succinate--CoA ligase (GDP-forming) (EC 6.2.1.4). Genes: sucD (CSO01_03310, A0A512P8S9), sucC (CSO01_03320, A0A512P8T7)
  succinate + ATP + CoA = succinyl-CoA + ADP + phosphate [RHEA:17661]
  GTP + succinate + CoA = succinyl-CoA + GDP + phosphate [RHEA:22120]

Sub-pathway: fumarate from succinate (eukaryal route)
Step 1 of 1: succinate dehydrogenase (EC 1.3.5.1). Genes: CSO01_27540 (A0A512PFR1)
  a quinone + succinate = fumarate + a quinol [RHEA:40523]

Sub-pathway: (S)-malate from fumarate
Step 1 of 1: fumarate hydratase (EC 4.2.1.2). Genes: fumC (CSO01_28040, A0A512PFW3)
  (S)-malate = fumarate + H2O [RHEA:12460]

Sub-pathway: oxaloacetate from (S)-malate (quinone route)
Step 1 of 1: malate dehydrogenase (quinone) (EC 1.1.5.4). Genes: mqo1 (CSO01_09150, A0A512PAG0)
  (S)-malate + a quinone = a quinol + oxaloacetate [RHEA:46012]

Sub-pathway: isocitrate from oxaloacetate
Step 1 of 2: citrate synthase (unknown stereospecificity) (EC 2.3.3.16); citrate (Si)-synthase (EC 2.3.3.1). Genes: gltA (CSO01_27730, A0A512PFS8)
  oxaloacetate + acetyl-CoA + H2O = citrate + CoA + H(+) [RHEA:16845]
Step 2 of 2: aconitate hydratase (EC 4.2.1.3). Genes: CSO01_07040 (A0A512P9V7)
  citrate = D-threo-isocitrate [RHEA:10336]

Not placed at a step:
Other members. Genes: CSO01_27530 (A0A512PFQ7)
